One subsystem of ecModel (Yeast-Species-GEMs, ec_Lachancea_fermentati_GEM), a genome-scale metabolic model of Lachancea fermentati: 9 reactions and 9 genes.

reaction | equation | compartment | EC | gene rule | PMID
adenylate cyclase | ATP → 3',5'-cyclic AMP + diphosphate | cytoplasm | 4.6.1.1 | CYR1 [A0A1G4M7A5_LACFM] | -
nicotinamidase | H2O + nicotinamide → ammonium + nicotinate | cytoplasm | 3.5.1.19 | PNC1 [A0A1G4MKH9_LACFM] | -
catalase (No1) | 2 hydrogen peroxide + 3.268e-10 prot_A0A1G4M6N1 → 2 H2O + oxygen | cytoplasm | - | CTT1 [A0A1G4M6N1_LACFM] | -
catalase (No1) | 2 hydrogen peroxide [peroxisome] + 3.268e-10 prot_A0A1G4MI45 [cytoplasm] → 2 H2O [peroxisome] + oxygen [peroxisome] | several | - | CTA1 [A0A1G4MI45_LACFM] | -
NAD nucleosidase nuclear (arm) | H2O + NAD → pmet_r_0767 | nucleus | - | SIR2 [A0A1G4MCJ7_LACFM] or HST4 [A0A1G4MJX2_LACFM] or HST1 [YOL068C] or HST3 [A0A1G4MFV6_LACFM] or HST2 [A0A1G4M877_LACFM] | -
NAD nucleosidase nuclear (No1) | pmet_r_0767 [nucleus] + 2.0129e-05 prot_A0A1G4MCJ7 [cytoplasm] → ADP-ribose [nucleus] + H+ [nucleus] + nicotinamide [nucleus] | several | - | SIR2 [A0A1G4MCJ7_LACFM] | -
NAD nucleosidase nuclear (No2) | pmet_r_0767 [nucleus] + 2.0129e-05 prot_A0A1G4MJX2 [cytoplasm] → ADP-ribose [nucleus] + H+ [nucleus] + nicotinamide [nucleus] | several | - | HST4 [A0A1G4MJX2_LACFM] | -
NAD nucleosidase nuclear (No3) | pmet_r_0767 [nucleus] + 2.0129e-05 prot_A0A1G4MFV6 [cytoplasm] → ADP-ribose [nucleus] + H+ [nucleus] + nicotinamide [nucleus] | several | - | HST3 [A0A1G4MFV6_LACFM] | -
NAD nucleosidase nuclear (No4) | pmet_r_0767 [nucleus] + 2.0129e-05 prot_A0A1G4M877 [cytoplasm] → ADP-ribose [nucleus] + H+ [nucleus] + nicotinamide [nucleus] | several | - | HST2 [A0A1G4M877_LACFM] | -

Subsystem: Longevity regulating pathway - multiple species